Myo-inositol degradation into D-glucuronate in Ogataea arabinofermentans

Class: Polyol metabolism. Proteins placed by automatic annotation (unreviewed entries).

Sub-pathway: D-glucuronate from myo-inositol
Step 1 of 1: inositol oxygenase (EC 1.13.99.1). Genes: CANARDRAFT_29941 (A0A1E4SVG3)
  myo-inositol + O2 = D-glucuronate + H2O + H(+) [RHEA:23696]
